L-arabinose degradation via L-ribulose in Nonomuraea rhodomycinica

Class: Carbohydrate degradation. Proteins placed by automatic annotation (unreviewed entries).

Sub-pathway: D-xylulose 5-phosphate from L-arabinose (bacterial route)
Step 1 of 3: L-arabinose isomerase (EC 5.3.1.4). Genes: araA (HT134_23625, A0A7Y6ISM7)
  beta-L-arabinopyranose = L-ribulose [RHEA:14821]
Step 2 of 3: ribulokinase (EC 2.7.1.16). Genes: araB (HT134_23635, A0A7Y6IS46)
  L-ribulose + ATP = L-ribulose 5-phosphate + ADP + H(+) [RHEA:22072]
